Pathway: Arginine biosynthesis - Pikeienuella piscinae
KEGG pathway hdh00220
Organism: Pikeienuella piscinae (Prokaryotes > Bacteria > Alphaproteobacteria > Pikeienuella)
Genes are placed on KEGG's reference pathway by orthology. The organism may not use every step.
Class: Metabolism > Amino acid metabolism

[Ornithine biosynthesis, glutamate => ornithine (module M00028, complete in this genome)]
Step 1: L-Glutamate => N-Acetyl-L-glutamate. Acetyl-CoA + L-Glutamate <=> CoA + N-Acetyl-L-glutamate (R00259, EC 2.3.1.1). Catalysed by glutamate N-acetyltransferase / amino-acid N-acetyltransferase: argJ (G5B40_16415).
Step 2: N-Acetyl-L-glutamate => N-Acetyl-L-glutamate 5-phosphate. ATP + N-Acetyl-L-glutamate <=> ADP + N-Acetyl-L-glutamate 5-phosphate (R02649, EC 2.7.2.8). Catalysed by acetylglutamate kinase: argB (G5B40_04970).
Step 3: N-Acetyl-L-glutamate 5-phosphate => N-Acetyl-L-glutamate 5-semialdehyde. N-Acetyl-L-glutamate 5-semialdehyde + Orthophosphate + NADP+ <=> N-Acetyl-L-glutamate 5-phosphate + NADPH + H+ (R03443, EC 1.2.1.38). Catalysed by N-acetyl-gamma-glutamyl-phosphate reductase: G5B40_05345.
Step 4: N-Acetyl-L-glutamate 5-semialdehyde => N-Acetylornithine. N-Acetylornithine + 2-Oxoglutarate <=> N-Acetyl-L-glutamate 5-semialdehyde + L-Glutamate (R02283, EC 2.6.1.11). Catalysed by acetylornithine/N-succinyldiaminopimelate aminotransferase: G5B40_00465.
Step 5: N-Acetylornithine => L-Ornithine. N-Acetylornithine + H2O <=> Acetate + L-Ornithine (R00669, EC 3.5.1.16). Catalysed by acetylornithine deacetylase: argE (G5B40_06285), G5B40_06465, argE (G5B40_09960), argE (G5B40_10715). Alternatively: N-Acetylornithine + L-Glutamate <=> L-Ornithine + N-Acetyl-L-glutamate (R02282, EC 2.3.1.35). Catalysed by glutamate N-acetyltransferase / amino-acid N-acetyltransferase: argJ.

[Arginine biosynthesis, ornithine => arginine (module M00844, complete in this genome)]
Step 1: Carbamoyl phosphate + L-Ornithine => L-Citrulline. Carbamoyl phosphate + L-Ornithine <=> Orthophosphate + L-Citrulline (R01398, EC 2.1.3.3). Catalysed by ornithine carbamoyltransferase: argF (G5B40_00460).
Step 2: L-Citrulline + L-Aspartate => N-(L-Arginino)succinate. ATP + L-Citrulline + L-Aspartate <=> AMP + Diphosphate + N-(L-Arginino)succinate (R01954, EC 6.3.4.5). Catalysed by argininosuccinate synthase: G5B40_08590.
Step 3: N-(L-Arginino)succinate => L-Arginine + Fumarate. N-(L-Arginino)succinate <=> Fumarate + L-Arginine (R01086, EC 4.3.2.1). Catalysed by argininosuccinate lyase: argH (G5B40_09380).

[Ornithine-ammonia cycle (module M00978, partly present)]
Step 1: Ammonia => L-Glutamine. ATP + L-Glutamate + Ammonia <=> ADP + Orthophosphate + L-Glutamine (R00253, EC 6.3.1.2). Catalysed by glutamine synthetase: glnA (G5B40_05095), G5B40_11370, G5B40_12795, G5B40_20180.
Step 2: L-Glutamine => Carbamoyl phosphate. 2 ATP + L-Glutamine + HCO3- + H2O <=> 2 ADP + Orthophosphate + L-Glutamate + Carbamoyl phosphate (R00575, EC 6.3.5.5). Catalysed by carbamoyl-phosphate synthase large subunit: carB (G5B40_17250); carbamoyl-phosphate synthase small subunit: carA (G5B40_13615).
Step 3: Carbamoyl phosphate => L-Citrulline. Reaction R01398 (argF), as in step 1 of module M00844.
Step 4: L-Citrulline => N-(L-Arginino)succinate. Reaction R01954 (G5B40_08590), as in step 2 of module M00844.
Step 5: N-(L-Arginino)succinate => L-Arginine. Reaction R01086 (argH), as in step 3 of module M00844.
Step 6: L-Arginine => CO2 + Ammonia. Reaction R13308. No gene is listed for this step.

[Further reactions]
N-Acetyl-L-citrulline => L-Citrulline. N-Acetyl-L-citrulline + H2O <=> Acetate + L-Citrulline (R09107, EC 3.5.1.16). Catalysed by acetylornithine deacetylase: argE, G5B40_06465.
L-Arginine => L-Ornithine + Urea. L-Arginine + H2O <=> L-Ornithine + Urea (R00551, EC 3.5.3.1). Catalysed by arginase: rocF (G5B40_17825).
L-Glutamate <=> Ammonia. L-Glutamate + NAD+ + H2O <=> 2-Oxoglutarate + Ammonia + NADH + H+ (R00243, EC 1.4.1.3). Catalysed by glutamate dehydrogenase (NAD(P)+): G5B40_08060.
L-Glutamate <=> Ammonia. L-Glutamate + NADP+ + H2O <=> 2-Oxoglutarate + Ammonia + NADPH + H+ (R00248, EC 1.4.1.3, 1.4.1.4). Catalysed by glutamate dehydrogenase (NAD(P)+): G5B40_08060; glutamate dehydrogenase (NADP+): gdhA (G5B40_03520).
L-Glutamine => Ammonia. L-Glutamine + H2O <=> L-Glutamate + Ammonia (R00256, EC 3.5.1.2, 6.3.5.5). Catalysed by glutaminase: glsA (G5B40_07060); carbamoyl-phosphate synthase large subunit: carB; carbamoyl-phosphate synthase small subunit: carA; phosphoribosylformylglycinamidine synthase subunit PurQ / glutaminase: purQ (G5B40_00145).
2-Oxoglutarate => L-Glutamate. L-Aspartate + 2-Oxoglutarate <=> Oxaloacetate + L-Glutamate (R00355, EC 2.6.1.1). Catalysed by aspartate aminotransferase: G5B40_04000, G5B40_06245, G5B40_07730, G5B40_19475; aspartate aminotransferase: G5B40_13140.

[Modules complete in this genome]
Ornithine biosynthesis, glutamate => ornithine (M00028)
Arginine biosynthesis, ornithine => arginine (M00844)
